Organism: Aspergillus violaceofuscus CBS 115571. Proteins placed by automatic annotation (unreviewed entries).

Sub-pathway: (R,R)-butane-2,3-diol from pyruvate
Step 2 of 3: acetolactate decarboxylase (EC 4.1.1.5). Genes: BO99DRAFT_470938 (A0A2V5HFM0), BO99DRAFT_403090 (A0A2V5I473)
  (2S)-2-acetolactate + H(+) = (R)-acetoin + CO2 [RHEA:21580]

Pathway: (R,R)-butane-2,3-diol biosynthesis (polyol metabolism) in Aspergillus violaceofuscus CBS 115571.
